# ABC transporters - Methanolobus psychrophilus
KEGG pathway mpy02010
Organism: Methanolobus psychrophilus (Prokaryotes > Archaea > Methanobacteriota > Methanolobus)
Projected from a reference pathway through KEGG orthologs, so not all of it need apply to this organism.
Class: Environmental Information Processing > Membrane transport

The ATP-binding cassette (ABC) transporters form one of the largest known protein families, and are widespread in bacteria, archaea, and eukaryotes. They couple ATP hydrolysis to active transport of a wide variety of substrates such as ions, sugars, lipids, sterols, peptides, proteins, and drugs. The structure of a prokaryotic ABC transporter usually consists of three components; typically two integral membrane proteins each having six transmembrane segments, two peripheral proteins that bind and hydrolyze ATP, and a periplasmic (or lipoprotein) substrate-binding protein. Many of the genes for the three components form operons as in fact observed in many bacterial and archaeal genomes. On the other hand, in a typical eukaryotic ABC transporter, the membrane spanning protein and the ATP-binding protein are fused, forming a multi-domain protein with the membrane-spanning domain (MSD) and the nucleotide-binding domain (NBD).

[Interactions and regulation (reference wiring, genes placed by orthology)]
Orthophosphate is linked to the complex of pstB + pstA/Mpsy_0374 [pstA] + pstC/pstC2 + pstS group (pstS, Mpsy_0040 [pstS], Mpsy_0239 [pstS], Mpsy_1479 [pstS]) (relation type not given).
Alkanesulfonate is linked to the complex of Mpsy_2218 [ssuB] + Mpsy_2217 [ssuC] + ssuA (relation type not given).
Lipo-oligosaccharide is linked to the complex of Mpsy_1949 [nodI] + Mpsy_1950 [nodJ] (relation type not given).
Molybdate is linked to the complex of Mpsy_1542 [modC] + Mpsy_1541 [modB] + Mpsy_1540 [modA] (relation type not given).
Lipoprotein is linked to the complex of Mpsy_1277 [lolD] + Mpsy_1269 [lolC_E_F]/Mpsy_1271 [lolC_E_F] (relation type not given).
Heme is linked to the complex of Mpsy_3180 [ccmA] + Mpsy_3179 [ccmB] + Mpsy_3178 [ccmC] (relation type not given).
L-Valine/L-Leucine/L-Isoleucine is linked to Mpsy_0997 [livK] (relation type not given).
Zinc cation is linked to the complex of Mpsy_2230 [znuC] + Mpsy_2231 [znuB] + Mpsy_2229 [znuA] (relation type not given).
Cobalt ion is linked to the complex of Mpsy_1504 [cbiQ]/Mpsy_1992 [cbiQ] + Mpsy_1506 [cbiM]/Mpsy_1990 [cbiM] + cbiO/Mpsy_1503 [cbiO] + Mpsy_1991 [cbiN] (relation type not given).
Nickel is linked to the complex of Mpsy_1504 [cbiQ]/Mpsy_1992 [cbiQ] + Mpsy_1506 [cbiM]/Mpsy_1990 [cbiM] + cbiO/Mpsy_1503 [cbiO] + Mpsy_1507 [cbiK] (relation type not given).
Biotin is linked to Mpsy_1971 [bioY] (relation type not given).
Biotin is linked to the complex of cbiQ + Mpsy_1972 [ecfA1] + Mpsy_1971 [bioY] + Mpsy_1973 [ecfA2] (relation type not given).

[Genes]
ssuA (Mpsy_2216): sulfonate ABC transporter, solute-binding protein [K15553]
Mpsy_2217: ABC transporter, permease protein [K15554]
Mpsy_2218: ABC nitrate/sulfonate/bicarbonate transporter, ATPase subunit [K15555; EC 7.6.2.14]
Mpsy_1540: molybdenum ABC transporter, solute-binding protein [K02020]
Mpsy_1541: molybdate ABC transporter, inner membrane subunit [K02018]
Mpsy_1542: molybdate ABC transporter, ATP-binding protein [K02017; EC 7.3.2.5]
Mpsy_0040: phosphate ABC transporter solute-binding protein [K02040]
Mpsy_0239: phosphate-binding protein [K02040]
pstS (Mpsy_0376): phosphate ABC transporter, solute-binding protein [K02040]
Mpsy_1479: phosphate-binding protein [K02040]
pstC (Mpsy_0375): phosphate ABC transporter, permease protein [K02037]
pstC2 (Mpsy_1480): phosphate ABC transporter, permease protein [K02037]
Mpsy_0374: phosphate ABC transporter inner membrane subunit PstA [K02038]
pstA (Mpsy_1481): phosphate ABC transporter, permease protein [K02038]
pstB (Mpsy_1482): phosphate ABC transporter ATP-binding protein [K02036; EC 7.3.2.1]
Mpsy_0997: Extracellular ligand-binding receptor [K01999]
Mpsy_2229: periplasmic solute-binding protein [K09815]
Mpsy_2231: ABC transporter, inner membrane subunit [K09816]
Mpsy_2230: ABC transporter, ATPase subunit [K09817; EC 7.2.2.20]
Mpsy_1991: cobalt transport binding protein [K02009]
Mpsy_1506: cobalamin (vitamin B12) biosynthesis protein CbiM [K02007]
Mpsy_1990: cobalamin biosynthesis protein CbiM [K02007]
Mpsy_1504: cobalt ABC transporter, inner membrane subunit CbiQ [K02008]
Mpsy_1992: cobalt ABC transporter CbiQ, inner membrane subunit [K02008]
Mpsy_1503: cobalt ABC transporter, ATPase subunit [K02006]
cbiO (Mpsy_1993): cobalt transport ATP-binding protein [K02006]
Mpsy_1507: Nickel transport complex, NikM subunit, transmembrane [K10094]
Mpsy_1505: hypothetical protein [K16915]
Mpsy_1971: biotin synthesis BioY protein [K03523]
cbiQ (Mpsy_1974): cobalt transport protein [K16785]
Mpsy_1972: ABC transporter-like protein [K16786; EC 7.-.-.-]
Mpsy_1973: ABC transporter-like protein [K16787; EC 7.-.-.-]
Mpsy_1950: ABC transporter, inner membrane subunit [K09694]
Mpsy_1949: ABC transporter, ATPase subunit [K09695]
Mpsy_1269: hypothetical protein [K09808]
Mpsy_1271: hypothetical protein [K09808]
Mpsy_1277: ABC transporter-like protein [K09810; EC 7.6.2.-]
Mpsy_3178: cytochrome c assembly protein [K02195]
Mpsy_3179: ABC heme exporter, inner membrane subunit B [K02194]
Mpsy_3180: ABC heme exporter, ATPase subunit [K02193; EC 7.6.2.5]
